L-lysine biosynthesis via DAP pathway in Legionella nautarum

Class: Amino-acid biosynthesis. Proteins placed by automatic annotation (unreviewed entries).

Sub-pathway: (S)-tetrahydrodipicolinate from L-aspartate
Step 1 of 4: aspartate kinase (EC 2.7.2.4). Genes: lysAC_1 (Lnau_0598, A0A0W0WZD7)
  L-aspartate + ATP = 4-phospho-L-aspartate + ADP [RHEA:23776]
Step 1 of 4: aspartate kinase (EC 2.7.2.4); homoserine dehydrogenase (EC 1.1.1.3). Genes: lysAC_3 (Lnau_2023, A0A0W0WNZ7)
  L-aspartate + ATP = 4-phospho-L-aspartate + ADP [RHEA:23776]
  L-homoserine + NADP(+) = L-aspartate 4-semialdehyde + NADPH + H(+) [RHEA:15761]
  L-homoserine + NAD(+) = L-aspartate 4-semialdehyde + NADH + H(+) [RHEA:15757]
Step 2 of 4: aspartate-semialdehyde dehydrogenase (EC 1.2.1.11). Genes: asd (Lnau_2619, A0A0W0WKX2)
  L-aspartate 4-semialdehyde + phosphate + NADP(+) = 4-phospho-L-aspartate + NADPH + H(+) [RHEA:24284]
Step 3 of 4: 4-hydroxy-tetrahydrodipicolinate synthase (EC 4.3.3.7). Genes: dapA (Lnau_2505, A0A0W0WKL2)
  L-aspartate 4-semialdehyde + pyruvate = (2S,4S)-4-hydroxy-2,3,4,5-tetrahydrodipicolinate + H2O + H(+) [RHEA:34171]
Step 4 of 4: 4-hydroxy-tetrahydrodipicolinate reductase (EC 1.17.1.8). Genes: dapB (Lnau_2059, A0A0W0WP37)
  (S)-2,3,4,5-tetrahydrodipicolinate + NAD(+) + H2O = (2S,4S)-4-hydroxy-2,3,4,5-tetrahydrodipicolinate + NADH + H(+) [RHEA:35323]
  (S)-2,3,4,5-tetrahydrodipicolinate + NADP(+) + H2O = (2S,4S)-4-hydroxy-2,3,4,5-tetrahydrodipicolinate + NADPH + H(+) [RHEA:35331]

Sub-pathway: LL-2,6-diaminopimelate from (S)-tetrahydrodipicolinate (succinylase route)
Step 1 of 3: 2,3,4,5-tetrahydropyridine-2,6-dicarboxylate N-succinyltransferase (EC 2.3.1.117). Genes: dapD (Lnau_0003, A0A0W0X410)
  (S)-2,3,4,5-tetrahydrodipicolinate + succinyl-CoA + H2O = (S)-2-succinylamino-6-oxoheptanedioate + CoA [RHEA:17325]
Step 3 of 3: succinyl-diaminopimelate desuccinylase (EC 3.5.1.18). Genes: dapE (Lnau_0004, A0A0W0X3Q1)
  N-succinyl-(2S,6S)-2,6-diaminopimelate + H2O = (2S,6S)-2,6-diaminopimelate + succinate [RHEA:22608]

Sub-pathway: DL-2,6-diaminopimelate from LL-2,6-diaminopimelate
Step 1 of 1: diaminopimelate epimerase (EC 5.1.1.7). Genes: dapF (Lnau_2295, A0A0W0WMK3)
  (2S,6S)-2,6-diaminopimelate = meso-2,6-diaminopimelate [RHEA:15393]

Not placed at a step:
Other members. Genes: lysAC_2 (Lnau_0611, A0A0W0WZB6)
